Organism: Oryza sativa Japonica Group
Source: MapMan bin assignment (MapMan store resource 541)

Genes assigned to this bin (2):
- LOC4331873 (vacuolar protein-sorting-associated protein 37 homolog 1)
- LOC4333290 (vacuolar protein-sorting-associated protein 37 homolog 1)

MapMan bin: Vesicle trafficking > endocytic trafficking > ESCRT-mediated sorting > ESCRT-I complex > component VPS37
Identifier: 22.3.1.1.3
Parent bin: Vesicle trafficking > endocytic trafficking > ESCRT-mediated sorting > ESCRT-I complex
